One subsystem of 2094119.3 (emmamglass/ProbioticsAndWomensHealth), a genome-scale metabolic model of Mycobacterium basiliense: 6 reactions and 14 genes.
The model file names no subsystems; reactions are grouped by the subsystem or pathway that their identifiers have in BiGG, VMH, KEGG or MetaCyc, so a group may be only a fragment of its pathway.
Gene identifiers with a prefix, such as rpb:RPB_1148, appear to be sequence matches in KEGG and can belong to other species.

1. Alcohol:Nad+ Oxidoreductase, EC 1.1.1.1
   (2-Naphthyl)methanol + NAD <-> 2-Naphthaldehyde + NADH + H+  (cytosol)
   Genes: rpb:RPB_1148 or hya:HY04AAS1_1631 or ene:ENT_01630 or lic:LIC_11586 or mjd:JDM601_0149 or lbj:LBJ_2359 or mmi:MMAR_2782 or tvo:TVG1348694 or mkn:MKAN_11295 or bts:Btus_1061 or mit:OCO_26870 or mfj:MFLOJ_58300

2. 1-Hydroxymethylnaphthalene:Nad+ Oxidoreductase, EC 1.1.1.1
   1-Naphthalenemethanol + NAD <-> 1-Naphthaldehyde + NADH + H+  (cytosol)
   Genes: rpb:RPB_1148 or hya:HY04AAS1_1631 or ene:ENT_01630 or lic:LIC_11586 or mjd:JDM601_0149 or lbj:LBJ_2359 or mmi:MMAR_2782 or tvo:TVG1348694 or mkn:MKAN_11295 or bts:Btus_1061 or mit:OCO_26870 or mfj:MFLOJ_58300

3. 2-hydroxy-2H-chromene-2-carboxylate-(3E)-4-(2-hydroxyphenyl)-2-oxobut-3-enoate isomerase, EC 5.3.99.-, 5.99.1.4
   trans-O-Hydroxybenzylidenepyruvate -> 2-Hydroxychromene-2-carboxylate  (cytosol)
   Genes: sphy:CHN51_06890

4. Salicylate,Nadh:Oxygen Oxidoreductase (1-Hydroxylating,Decarboxylating), EC 1.14.13.1
   m-Cresotic acid + NADH + O2 + 2 H+ -> 4-Methylcatechol + H2O + NAD + CO2  (cytosol)
   Genes: sil:SPO2510

5. Salicylate,Nadh:Oxygen Oxidoreductase (1-Hydroxylating,Decarboxylating), EC 1.14.13.1
   3-Methylsalicylate + NADH + O2 + 2 H+ -> 3-Methylcatechol + H2O + NAD + CO2  (cytosol)
   Genes: sil:SPO2510

6. Salicylate,Nadh:Oxygen Oxidoreductase (1-Hydroxylating,Decarboxylating), EC 1.14.13.1
   4-Hydroxymethylsalicylate + NADH + O2 + 2 H+ -> 4-Hydroxymethylcatechol + H2O + NAD + CO2  (cytosol)
   Genes: sil:SPO2510

Genes: rpb:RPB_1148, hya:HY04AAS1_1631, ene:ENT_01630, lic:LIC_11586, mjd:JDM601_0149, lbj:LBJ_2359, mmi:MMAR_2782, tvo:TVG1348694, mkn:MKAN_11295, bts:Btus_1061, mit:OCO_26870, mfj:MFLOJ_58300, sphy:CHN51_06890, sil:SPO2510

Subsystem: Naphthalene degradation